Organism: Micromonospora carbonacea. Proteins placed by automatic annotation (unreviewed entries).

Sub-pathway: N-formimidoyl-L-glutamate from L-histidine
Step 1 of 3: histidine ammonia-lyase (EC 4.3.1.3). Genes: GA0070563_10381 (A0A1C4W2L7)
  L-histidine = trans-urocanate + NH4(+) [RHEA:21232]
Step 2 of 3: urocanate hydratase (EC 4.2.1.49). Genes: hutU (GA0070563_10385, A0A1C4W3A1)
  4-imidazolone-5-propanoate = trans-urocanate + H2O [RHEA:13101]
Step 3 of 3: imidazolonepropionase (EC 3.5.2.7). Genes: hutI (GA0070563_10382, A0A1C4W2J1)
  4-imidazolone-5-propanoate + H2O = N-formimidoyl-L-glutamate [RHEA:23660]

Pathway: L-histidine degradation into L-glutamate (amino-acid degradation) in Micromonospora carbonacea.
